Protein homeostasis > ubiquitin-proteasome system > ubiquitin-fold protein conjugation > UFM conjugation > UFM-conjugation E2 protein
Carpinus fangiana, MapMan bin assignment (PLAZA 5.0)

Identifier: 19.2.2.6.3
Parent bin: Protein homeostasis > ubiquitin-proteasome system > ubiquitin-fold protein conjugation > UFM conjugation

Genes assigned to this bin (2):
- Cfa015905
- Cfa020694
